Pathway: Protein export - Paraburkholderia bonniea
KEGG pathway pbon03060
Organism: Paraburkholderia bonniea (Prokaryotes > Bacteria > Betaproteobacteria > Paraburkholderia)
The steps and any description are KEGG's general ones. This genome's genes are matched to them by orthology.
Class: Genetic Information Processing > Folding, sorting and degradation

[Genes]
- secY (QS306_02490): preprotein translocase subunit SecY [K03076]
- secE (QS306_02320): preprotein translocase subunit SecE [K03073]
- secG (QS306_16050): preprotein translocase subunit SecG [K03075]
- secD (QS306_11930): protein translocase subunit SecD [K03072]
- secF (QS306_11935): protein translocase subunit SecF [K03074]
- yajC (QS306_11925): preprotein translocase subunit YajC [K03210]
- yidC (QS306_13640): membrane protein insertase YidC [K03217]
- secA (QS306_03075): preprotein translocase subunit SecA [K03070; EC 7.4.2.8]
- secB (QS306_12950): protein-export chaperone SecB [K03071]
- ffh (QS306_12460): signal recognition particle protein [K03106; EC 3.6.5.4]
- ffs (QS306_07430): signal recognition particle sRNA small type [K01983]
- ftsY (QS306_12780): signal recognition particle-docking protein FtsY [K03110]
- tatA (QS306_02815): Sec-independent protein translocase subunit TatA [K03116]
- tatB (QS306_02820): Sec-independent protein translocase protein TatB [K03117]
- tatC (QS306_02825): twin-arginine translocase subunit TatC [K03118]
- lepB (QS306_10190): signal peptidase I [K03100; EC 3.4.21.89]
- lspA (QS306_10925): signal peptidase II [K03101; EC 3.4.23.36]
